D-alanine biosynthesis in Microbacterium ginsengiterrae

Class: Amino-acid biosynthesis. Proteins placed by automatic annotation (unreviewed entries).

Sub-pathway: D-alanine from L-alanine
Step 1 of 1: alanine racemase (EC 5.1.1.1). Genes: HD600_001938 (A0A7W9FBL8)
  L-alanine = D-alanine [RHEA:20249]
